23S rRNA modification in Salicibibacter kimchii NKC1-1

Genome GCF_003336365.1 (Bacilli); 6 of 12 orthologous groups present.

- RlmH, 23S rRNA pseudoU1915 N3-methylase RlmH (COG1576; EC 2.1.1.177): DT065_RS10795 (WP_114373265.1, 159 aa)
  pseudouridine(1915) in 23S rRNA + S-adenosyl-L-methionine = N(3)-methylpseudouridine(1915) in 23S rRNA + S-adenosyl-L-homocysteine + H(+)
- RlmL, 23S rRNA G2445 N2-methylase RlmL (COG0116; EC 2.1.1.173): DT065_RS02355 (WP_114370519.1, 375 aa)
  guanosine(2445) in 23S rRNA + S-adenosyl-L-methionine = N(2)-methylguanosine(2445) in 23S rRNA + S-adenosyl-L-homocysteine + H(+)
- RlmN, 23S rRNA A2503 and tRNA A37 adenine C2-methylase RlmN (COG0820; EC 2.1.1.192): DT065_RS04955 (WP_114371418.1, 355 aa)
  (1) adenosine(2503) in 23S rRNA + 2 reduced [2Fe-2S]-[ferredoxin] + 2 S-adenosyl-L-methionine = 2-methyladenosine(2503) in 23S rRNA + 5'-deoxyadenosine + L-methionine + 2 oxidized [2Fe-2S]-[ferredoxin] + S-adenosyl-L-homocysteine. (2) adenosine(37) in tRNA + 2 reduced [2Fe-2S]-[ferredoxin] + 2 S-adenosyl-L-methionine = 2-methyladenosine(37) in tRNA + 5'-deoxyadenosine + L-methionine + 2 oxidized [2Fe-2S]-[ferredoxin] + S-adenosyl-L-homocysteine
- RluA, 23S rRNA- or tRNA-specific pseudouridine synthase RluA (COG0564; EC 5.4.99.28;EC 5.4.99.29): DT065_RS05080 (WP_114371456.1, 304 aa)
  uridine(32) in tRNA = pseudouridine(32) in tRNA; uridine(746) in 23S rRNA = pseudouridine(746) in 23S rRNA
- MrnC, 23S rRNA maturation mini-RNase III (COG1939; EC 3.1.26.-): DT065_RS11835 (WP_114373593.1, 137 aa)
- YhaM, 23S rRNA maturation 3'-5' exoribonuclease YhaM (COG3481): DT065_RS18245 (WP_114376438.1, 313 aa)
Not found in this genome: RlmE (COG0293), RlmF (COG3129), RlmJ (COG2961), RlmK (COG1092), RlmM (COG2933), RlhA (COG0826)
